Menaquinone biosynthesis in Rosistilla oblonga

Class: Quinol/quinone metabolism. Proteins placed by automatic annotation (unreviewed entries).

Sub-pathway: menaquinol from 1,4-dihydroxy-2-naphthoate
Step 2 of 2: demethylmenaquinone methyltransferase (EC 2.1.1.163). Genes: ubiE_3 (Mal33_37080, A0A518IX84)
  a 2-demethylmenaquinol + S-adenosyl-L-methionine = a menaquinol + S-adenosyl-L-homocysteine + H(+) [RHEA:42640]

Not placed at a step:
Member: aminodeoxyfutalosine synthase (EC 2.5.1.120). Genes: mqnE_1 (Mal33_37110, A0A518IX88)
  3-[(1-carboxyvinyl)-oxy]benzoate + S-adenosyl-L-methionine + H2O = 6-amino-6-deoxyfutalosine + hydrogencarbonate + L-methionine + H(+) [RHEA:33075]
Member: cyclic dehypoxanthinyl futalosine synthase (EC 1.21.98.1). Genes: mqnE_2 (Mal33_41720, A0A518IYI2)
  dehypoxanthine futalosine + S-adenosyl-L-methionine = cyclic dehypoxanthinylfutalosinate + 5'-deoxyadenosine + L-methionine + H(+) [RHEA:33083]
Member: 5,8-dihydroxy-2-naphthoate synthase (EC 4.1.99.29). Genes: mqnD (Mal33_19760, A0A518ISC2)
  cyclic dehypoxanthinylfutalosinate = 1,4-dihydroxy-6-naphthoate + dihydroxyacetone [RHEA:33087]
Member: chorismate dehydratase (EC 4.2.1.151). Genes: mqnA (Mal33_41730, A0A518IYJ1)
  chorismate = 3-[(1-carboxyvinyl)-oxy]benzoate + H2O [RHEA:40051]
